Phosphonate and phosphinate metabolism - Gymnodinialimonas ceratoperidinii
KEGG pathway gce00440
Organism: Gymnodinialimonas ceratoperidinii (Prokaryotes > Bacteria > Alphaproteobacteria > Gymnodinialimonas)
Genes are placed on KEGG's reference pathway by orthology. The organism may not use every step.
Class: Metabolism > Metabolism of other amino acids

[Reactions]
alpha-D-Ribose 1-methylphosphonate 5-triphosphate => alpha-D-Ribose 1-methylphosphonate 5-phosphate. alpha-D-Ribose 1-methylphosphonate 5-triphosphate + H2O <=> alpha-D-Ribose 1-methylphosphonate 5-phosphate + Diphosphate (R10186, EC 3.6.1.63). Catalysed by alpha-D-ribose 1-methylphosphonate 5-triphosphate diphosphatase: KYE46_05900, KYE46_08185.
alpha-D-Ribose 1,2-cyclic phosphate 5-phosphate => D-Ribose 1,5-bisphosphate. alpha-D-Ribose 1,2-cyclic phosphate 5-phosphate + H2O <=> D-Ribose 1,5-bisphosphate (R10205, EC 3.1.4.55). Catalysed by phosphoribosyl 1,2-cyclic phosphate phosphodiesterase: KYE46_14310.
